Organism: Avicennia marina
Source: MapMan bin assignment (PLAZA 5.0)

Genes assigned to this bin (1):
- MSTRG.27435

MapMan bin: Chromatin organisation > nucleosome remodeling > other chromatin remodeling activities > Rad54-like group > chromatin remodeling factor (ATRX)
Identifier: 12.4.8.1.2
Parent bin: Chromatin organisation > nucleosome remodeling > other chromatin remodeling activities > Rad54-like group
